A KEGG organism pathway
Organism: Cebidichthys violaceus (monkeyface prickleback) (Eukaryotes > Animals > Fishes > other Teleostei)
Derived from the reference map by orthology, which does not show that the pathway is active here.

Genes:
137872823: sialidase-1-like [K01186; EC 3.2.1.18]
137872824: sialidase-1-like [K01186; EC 3.2.1.18]
man2c1 (137880932): (RefSeq) alpha-mannosidase 2C1 isoform X1 [K01191; EC 3.2.1.24]
manba (137877907): (RefSeq) beta-mannosidase [K01192; EC 3.2.1.25]
gba1 (137891547): (RefSeq) lysosomal acid glucosylceramidase [K01201; EC 3.2.1.45]
137872367: tissue alpha-L-fucosidase-like [K01206; EC 3.2.1.51]
137872638: tissue alpha-L-fucosidase-like [K01206; EC 3.2.1.51]
fuca2 (137880467): (RefSeq) plasma alpha-L-fucosidase [K01206; EC 3.2.1.51]
137880468: plasma alpha-L-fucosidase-like [K01206; EC 3.2.1.51]
engase (137888179): (RefSeq) cytosolic endo-beta-N-acetylglucosaminidase [K01227; EC 3.2.1.96]
aga (137875724): (RefSeq) N(4)-(beta-N-acetylglucosaminyl)-L-asparaginase [K01444; EC 3.5.1.26]
glb1 (137885341): (RefSeq) beta-galactosidase [K12309; EC 3.2.1.23]
man2b1 (137867904): (RefSeq) lysosomal alpha-mannosidase [K12311; EC 3.2.1.24]
neu4 (137873354): (RefSeq) sialidase-4 [K12357; EC 3.2.1.18]
neu3.1 (137876309): (RefSeq) sialidase-3.1 [K12357; EC 3.2.1.18]
hexb (137869294): (RefSeq) beta-hexosaminidase subunit beta isoform X1 [K12373; EC 3.2.1.52]
hexa (137881620): (RefSeq) beta-hexosaminidase subunit alpha [K12373; EC 3.2.1.52]
gba2 (137885877): (RefSeq) non-lysosomal glucosylceramidase [K17108; EC 3.2.1.45]

The pathway described above: Other glycan degradation - Cebidichthys violaceus (monkeyface prickleback)
KEGG pathway cve00511
Class: Metabolism > Glycan biosynthesis and metabolism
